One subsystem of EMBL GEMs Nitritalea halalkaliphila LW7, a genome-scale metabolic model of Nitritalea halalkaliphila LW7: 10 reactions and 9 genes.
The model file names no subsystems; reactions are grouped by the subsystem or pathway that their identifiers have in BiGG, VMH, KEGG or MetaCyc, so a group may be only a fragment of its pathway.

- ATP + Alpha-D-Ribose 5-phosphate <=> AMP + H+ + 5-Phospho-alpha-D-ribose 1-diphosphate in the cytosol. Phosphoribosylpyrophosphate synthetase (EC 2.7.6.1), encoded by WP_009054575.1.
- ATP + 5-Phospho-alpha-D-ribose 1-diphosphate => Diphosphate + 1-(5-Phosphoribosyl)-ATP in the cytosol. ATP phosphoribosyltransferase (EC 2.4.2.17), encoded by WP_009053404.1.
- H2O + 1-(5-Phosphoribosyl)-ATP => H+ + Diphosphate + 1-(5-Phosphoribosyl)-AMP in the cytosol. Phosphoribosyl-ATP pyrophosphatase (EC 3.6.1.31), encoded by WP_009057067.1.
- H2O + 1-(5-Phosphoribosyl)-AMP => 1-(5-Phosphoribosyl)-5-[(5-phosphoribosylamino)methylideneamino]imidazole-4-carboxamide in the cytosol. Phosphoribosyl-AMP cyclohydrolase (EC 3.5.4.19), encoded by WP_009057067.1.
- 1-(5-Phosphoribosyl)-5-[(5-phosphoribosylamino)methylideneamino]imidazole-4-carboxamide <=> 5-[(5-phospho-1-deoxyribulos-1-ylamino)methylideneamino]-1-(5-phosphoribosyl)imidazole-4-carboxamide in the cytosol. 1-(5-phosphoribosyl)-5-[(5-phosphoribosylamino)methylideneamino)imidazole-4-carboxamide isomerase (EC 5.3.1.16), encoded by WP_009057069.1.
- L-Glutamine + 5-[(5-phospho-1-deoxyribulos-1-ylamino)methylideneamino]-1-(5-phosphoribosyl)imidazole-4-carboxamide => 5-Amino-1-(5-Phospho-D-ribosyl)imidazole-4-carboxamide + D-erythro-1-(Imidazol-4-yl)glycerol 3-phosphate + L-Glutamate + H+ in the cytosol. Imidazole-glycerol-3-phosphate synthase (EC 4.1.3.-), encoded by WP_009057068.1.
- D-erythro-1-(Imidazol-4-yl)glycerol 3-phosphate => H2O + 3-(Imidazol-4-yl)-2-oxopropyl phosphate in the cytosol. Imidazoleglycerol-phosphate dehydratase (EC 4.2.1.19), encoded by WP_009053409.1.
- L-Glutamate + 3-(Imidazol-4-yl)-2-oxopropyl phosphate => 2-Oxoglutarate + L-Histidinol phosphate in the cytosol. Histidinol-phosphate transaminase (EC 2.6.1.9), encoded by WP_009053408.1 or WP_009054710.1.
- H2O + L-Histidinol phosphate => L-Histidinol + Phosphate in the cytosol. Histidinol-phosphatase (EC 3.1.3.15), encoded by WP_009053409.1 or WP_009056338.1.
- H2O + L-Histidinol + 2 Nicotinamide adenine dinucleotide => 3 H+ + L-Histidine + 2 Nicotinamide adenine dinucleotide - reduced in the cytosol. Histidinol dehydrogenase (EC 1.1.1.23), no gene assigned.

Subsystem: Histidine metabolism